Polar auxin transport

Organism: Glycine max
Source: Plant Reactome R-GMA-8858053; GO: auxin polar transport (GO:0009926)

Inferred computationally, by protein orthology, from the curated rice pathway; names of forms and residue numbers follow that pathway's proteins.

Parent pathway: Auxin transport; Root gravitropism

Steps (the source gives no order; links and order are inferred where one step's product is used by another):

Step 1: Auxin efflux transport (plasma membrane)
Reaction: IAA(-) [cytosol] -> IAA(-) [periplasmic space]
Enzyme or catalyst: (PIN) Auxin efflux transporter [plasma membrane], auxin efflux transmembrane transporter activity
Where:
  IAA(-) = indole-3-acetate
  (PIN) Auxin efflux transporter = any of Homologues of OS11G0122800, Homologues of PIN1d, Homologues of PIN2, Homologues of PIN8
  Homologues of OS11G0122800 = any of LOC100784879, PIN5A
  Homologues of PIN1d = any of GLYMA_19G128800, LOC100820506
  Homologues of PIN2 = any of LOC100781239, GLYMA_15G168100, PIN2A, PIN9C, PIN2B, GLYMA_09G061800
  Homologues of PIN8 = any of LOC100789817, GLYMA_18G255800, LOC100795531, LOC100801456
Next: step 2

Step 2: Auxin influx transport (plasma membrane)
Reaction: IAA(-) [periplasmic space] -> IAA(-) [cytosol]
Enzyme or catalyst: Homologues of YSL15 [plasma membrane], iron-nicotianamine transmembrane transporter activity
Where:
  Homologues of YSL15 = any of LOC100803306, LOC100810191, LOC100820417, LOC100795669, LOC100785643, LOC100807763, LOC100797196
Next: step 1

Members (21): GLYMA_09G061800, GLYMA_15G168100, GLYMA_18G255800, GLYMA_19G128800, LOC100781239, LOC100784879, LOC100785643, LOC100789817, LOC100795531, LOC100795669, LOC100797196, LOC100801456, LOC100803306, LOC100807763, LOC100810191, LOC100820417, LOC100820506, PIN2A, PIN2B, PIN5A, PIN9C